# Lipopolysaccharide biosynthesis - Candidatus Methylacidiphilum fumarolicum
KEGG pathway mfh00540
Organism: Candidatus Methylacidiphilum fumarolicum (Prokaryotes > Bacteria > Verrucomicrobiota > Methylacidiphilum)
The steps and any description are KEGG's general ones. This genome's genes are matched to them by orthology.
Class: Metabolism > Glycan biosynthesis and metabolism

KDO2-lipid A biosynthesis, Raetz pathway, LpxL-LpxM type (module M00060, partly present):
(1) UDP-N-acetyl-alpha-D-glucosamine => UDP-3-O-(3-hydroxytetradecanoyl)-N-acetylglucosamine. (3R)-3-Hydroxytetradecanoyl-[acyl-carrier protein] + UDP-N-acetyl-alpha-D-glucosamine <=> Acyl-carrier protein + UDP-3-O-(3-hydroxytetradecanoyl)-N-acetylglucosamine (R04567, EC 2.3.1.129). Catalysed by UDP-N-acetylglucosamine acyltransferase: lpxA (MFUM_0235), lpxA (MFUM_2227).
(2) UDP-3-O-(3-hydroxytetradecanoyl)-N-acetylglucosamine => UDP-3-O-(3-hydroxytetradecanoyl)-D-glucosamine. UDP-3-O-(3-hydroxytetradecanoyl)-N-acetylglucosamine + H2O <=> UDP-3-O-(3-hydroxytetradecanoyl)-D-glucosamine + Acetate (R04587, EC 3.5.1.108). Catalysed by UDP-3-O-[3-hydroxymyristoyl] N-acetylglucosamine deacetylase / 3-hydroxyacyl-[acyl-carrier-protein] dehydratase: fabZ (MFUM_0236).
(3) UDP-3-O-(3-hydroxytetradecanoyl)-D-glucosamine => UDP-2,3-bis(3-hydroxytetradecanoyl)glucosamine. UDP-3-O-(3-hydroxytetradecanoyl)-D-glucosamine + (3R)-3-Hydroxytetradecanoyl-[acyl-carrier protein] <=> UDP-2,3-bis(3-hydroxytetradecanoyl)glucosamine + Acyl-carrier protein (R04550, EC 2.3.1.191). Catalysed by UDP-3-O-[3-hydroxymyristoyl] glucosamine N-acyltransferase: lpxD (MFUM_1851).
(4) UDP-2,3-bis(3-hydroxytetradecanoyl)glucosamine => Lipid X. UDP-2,3-bis(3-hydroxytetradecanoyl)glucosamine + H2O <=> UMP + Lipid X (R04549, EC 3.6.1.54). Catalysed by UDP-2,3-diacylglucosamine hydrolase: MFUM_0715.
(5) UDP-2,3-bis(3-hydroxytetradecanoyl)glucosamine + Lipid X => Lipid A disaccharide. UDP-2,3-bis(3-hydroxytetradecanoyl)glucosamine + Lipid X <=> UDP + Lipid A disaccharide (R04606, EC 2.4.1.182). Catalysed by lipid-A-disaccharide synthase: MFUM_0717.
(6) Lipid A disaccharide => 2,3,2'3'-Tetrakis(3-hydroxytetradecanoyl)-D-glucosaminyl-1,6-beta-D-glucosamine 1,4'-bisphosphate. ATP + Lipid A disaccharide <=> ADP + 2,3,2'3'-Tetrakis(3-hydroxytetradecanoyl)-D-glucosaminyl-1,6-beta-D-glucosamine 1,4'-bisphosphate (R04657, EC 2.7.1.130). Catalysed by tetraacyldisaccharide 4'-kinase: lpxK (MFUM_0516).
(7) 2,3,2'3'-Tetrakis(3-hydroxytetradecanoyl)-D-glucosaminyl-1,6-beta-D-glucosamine 1,4'-bisphosphate => 3-Deoxy-D-manno-octulosonyl-lipid IV(A). 2,3,2'3'-Tetrakis(3-hydroxytetradecanoyl)-D-glucosaminyl-1,6-beta-D-glucosamine 1,4'-bisphosphate + CMP-3-deoxy-D-manno-octulosonate <=> 3-Deoxy-D-manno-octulosonyl-lipid IV(A) + CMP (R04658, EC 2.4.99.12). Catalysed by 3-deoxy-D-manno-octulosonic-acid transferase: MFUM_2032.
(8) 3-Deoxy-D-manno-octulosonyl-lipid IV(A) => KDO2-lipid IVA. 3-Deoxy-D-manno-octulosonyl-lipid IV(A) + CMP-3-deoxy-D-manno-octulosonate <=> KDO2-lipid IVA + CMP (R05074, EC 2.4.99.13). Catalysed by 3-deoxy-D-manno-octulosonic-acid transferase: MFUM_2032.
(9) KDO2-lipid IVA => Lauroyl-KDO2-lipid IV(A). Reaction R05146. No gene is listed for this step.
(10) Lauroyl-KDO2-lipid IV(A) => KDO2-lipid A. Reaction R05075. No gene is listed for this step.

Further reactions:
- Lipid IVB => Deacyl-lipid IVB. Lipid IVB + H2O <=> Deacyl-lipid IVB + (R)-3-Hydroxymyristic acid (R12198, EC 3.1.1.-). Catalysed by lipid A 3-O-deacylase: ompW (MFUM_2393).
- 2,3,2'3'-Tetrakis(3-hydroxytetradecanoyl)-D-glucosaminyl-1,6-beta-D-glucosamine 1,4'-bisphosphate => Deacyl-lipid IVA. 2,3,2'3'-Tetrakis(3-hydroxytetradecanoyl)-D-glucosaminyl-1,6-beta-D-glucosamine 1,4'-bisphosphate + H2O <=> Deacyl-lipid IVA + (R)-3-Hydroxymyristic acid (R12199, EC 3.1.1.-). Catalysed by lipid A 3-O-deacylase: ompW.
- 3-Deoxy-D-manno-octulosonyl-lipid IV(A) + CMP-3-deoxy-D-manno-octulosonate <=> Di[3-deoxy-D-manno-octulosonyl]-lipid IV(A) + CMP (R06285, EC 2.4.99.13). Catalysed by 3-deoxy-D-manno-octulosonic-acid transferase: MFUM_2032.

Other genes on the map:
- rfaF (MFUM_0515): ADP-heptose:LPS heptosyltransferase [K02843; EC 2.4.99.24]
- rfaG (MFUM_0656): UDP-glucose:(heptosyl)LPS alpha-1,3-glucosyltransferase [K02844; EC 2.4.1.-]
